Organism: Peptoclostridium acidaminophilum DSM 3953, genome GCF_000597865.1 (Clostridia); 7 of 8 orthologous groups of one pathway present.

- NtpA, Archaeal/vacuolar-type H+-ATPase catalytic subunit A/Vma1 (COG1155; EC 7.1.2.2): EAL2_RS01720 (WP_025434696.1, 593 aa), EAL2_RS13465 (WP_025436876.1, 589 aa)
- NtpB, Archaeal/vacuolar-type H+-ATPase subunit B/Vma2 (COG1156; EC 7.1.2.2): EAL2_RS01725 (WP_025434697.1, 461 aa), EAL2_RS13460 (WP_025436875.1, 457 aa)
- NtpI, Archaeal/vacuolar-type H+-ATPase subunit I/STV1 (COG1269; EC 7.1.2.2): EAL2_RS01700 (WP_025434692.1, 655 aa), EAL2_RS13490 (WP_025436881.1, 672 aa)
- NtpE, Archaeal/vacuolar-type H+-ATPase subunit E/Vma4 (COG1390; EC 7.1.2.2): EAL2_RS01715 (WP_025434695.1, 217 aa), EAL2_RS13480 (WP_025436879.1, 199 aa)
- NtpD, Archaeal/vacuolar-type H+-ATPase subunit D/Vma8 (COG1394; EC 7.1.2.2): EAL2_RS01730 (WP_025434698.1, 203 aa), EAL2_RS13455 (WP_025436874.1, 220 aa)
- NtpF, Archaeal/vacuolar-type H+-ATPase subunit F/Vma7 (COG1436; EC 7.1.2.2): EAL2_RS01710 (WP_025434694.1, 102 aa), EAL2_RS13470 (WP_025436877.1, 106 aa)
- NtpC, Archaeal/vacuolar-type H+-ATPase subunit C/Vma6 (COG1527; EC 7.1.2.2): EAL2_RS01695 (WP_025434691.1, 345 aa), EAL2_RS13475 (WP_242842522.1, 324 aa)
Not found in this genome: NtpH (COG2811)

Pathway or system: A/V-type ATP synthase.
